Trans-cinnamate biosynthesis in Dendrobium catenatum

Class: Phenylpropanoid metabolism. Proteins placed by automatic annotation (unreviewed entries).

Sub-pathway: trans-cinnamate from L-phenylalanine
Step 1 of 1: phenylalanine ammonia-lyase (EC 4.3.1.24); phenylalanine/tyrosine ammonia-lyase (EC 4.3.1.25). Genes: PAL (MA16_Dca009106, A0A2I0VRJ9), PAL (MA16_Dca018706, A0A2I0VUX1)
  L-phenylalanine = (E)-cinnamate + NH4(+) [RHEA:21384]

Not placed at a step:
Other members. Genes: PAL (MA16_Dca006399, A0A2I0X7N7)
